MapMan bin: Photosynthesis > photorespiration > glycolate oxidase
Species: Lotus japonicus
Database: MapMan bin assignment (MapMan store resource 543)
Identifier: 1.3.2
Parent bin: Photosynthesis > photorespiration

Genes assigned to this bin (2):
- lotjagi3g1v0145600
- lotjagi4g1v0360300
